One subsystem of EMBL GEMs Paenibacillus durus DSM 1735, a genome-scale metabolic model of Paenibacillus durus DSM 1735: 102 reactions and 50 genes.
The model file names no subsystems; reactions are grouped by the subsystem or pathway that their identifiers have in BiGG, VMH, KEGG or MetaCyc, so a group may be only a fragment of its pathway.

reaction | equation | compartment | EC | gene rule | PMID
1,2 diacylglycerol transport via flipping (periplasm to cytoplasm, n-C12:0) | 1,2-Diacyl-sn-glycerol (didodecanoyl, n-C12:0) [periplasm] → 1,2-Diacyl-sn-glycerol (didodecanoyl, n-C12:0) [cytosol] | several | - | - | -
1,2 diacylglycerol transport via flipping (periplasm to cytoplasm, n-C14:0) | 1,2-Diacyl-sn-glycerol (ditetradecanoyl, n-C14:0) [periplasm] → 1,2-Diacyl-sn-glycerol (ditetradecanoyl, n-C14:0) [cytosol] | several | - | - | -
1,2 diacylglycerol transport via flipping (periplasm to cytoplasm, n-C16:0) | 1,2-Diacyl-sn-glycerol (dihexadecanoyl, n-C16:0) [periplasm] → 1,2-Diacyl-sn-glycerol (dihexadecanoyl, n-C16:0) [cytosol] | several | - | - | -
2-Acyl-sn-glycero-3-phosphatidate (n-C12:0) transporter via facilitated diffusion (periplasm) | 2-dodecanoyl-sn-glycerol 3-phosphate [periplasm] → 2-dodecanoyl-sn-glycerol 3-phosphate [cytosol] | several | - | WP_081949370.1 | -
2-Acyl-sn-glycero-3-phosphatidate (n-C18:0) transporter via facilitated diffusion (periplasm) | 2-octadecanoyl-sn-glycerol 3-phosphate [periplasm] → 2-octadecanoyl-sn-glycerol 3-phosphate [cytosol] | several | - | WP_081949370.1 | -
2-Acyl-sn-glycero-3-phosphatidate (n-C18:1) transporter via facilitated diffusion (periplasm) | 2-octadec-11-enoyl-sn-glycerol 3-phosphate [periplasm] → 2-octadec-11-enoyl-sn-glycerol 3-phosphate [cytosol] | several | - | WP_081949370.1 | -
2-Acyl-sn-glycero-3-phosphoethanolamine (n-C12:0) transporter via facilitated diffusion (periplasm) | 2-Acyl-sn-glycero-3-phosphoethanolamine (n-C12:0) [periplasm] → 2-Acyl-sn-glycero-3-phosphoethanolamine (n-C12:0) [cytosol] | several | - | WP_081949370.1 | -
2-Acyl-sn-glycero-3-phosphoethanolamine (n-C14:0) transporter via facilitated diffusion (periplasm) | 2-Acyl-sn-glycero-3-phosphoethanolamine (n-C14:0) [periplasm] → 2-Acyl-sn-glycero-3-phosphoethanolamine (n-C14:0) [cytosol] | several | - | WP_081949370.1 | -
2-Acyl-sn-glycero-3-phosphoethanolamine (n-C14:1) transporter via facilitated diffusion (periplasm) | 2-Acyl-sn-glycero-3-phosphoethanolamine (n-C14:1) [periplasm] → 2-Acyl-sn-glycero-3-phosphoethanolamine (n-C14:1) [cytosol] | several | - | WP_081949370.1 | -
2-Acyl-sn-glycero-3-phosphoethanolamine (n-C16:0) transporter via facilitated diffusion (periplasm) | 2-Acyl-sn-glycero-3-phosphoethanolamine (n-C16:0) [periplasm] → 2-Acyl-sn-glycero-3-phosphoethanolamine (n-C16:0) [cytosol] | several | - | WP_081949370.1 | -
2-Acyl-sn-glycero-3-phosphoethanolamine (n-C18:0) transporter via facilitated diffusion (periplasm) | 2-Acyl-sn-glycero-3-phosphoethanolamine (n-C18:0) [periplasm] → 2-Acyl-sn-glycero-3-phosphoethanolamine (n-C18:0) [cytosol] | several | - | WP_081949370.1 | -
2-Acyl-sn-glycero-3-phosphoethanolamine (n-C18:1) transporter via facilitated diffusion (periplasm) | 2-Acyl-sn-glycero-3-phosphoethanolamine (n-C18:1) [periplasm] → 2-Acyl-sn-glycero-3-phosphoethanolamine (n-C18:1) [cytosol] | several | - | WP_081949370.1 | -
2-Acyl-sn-glycero-3-phosphoglycerol (n-C12:0) transporter via facilitated diffusion (periplasm) | 2-Acyl-sn-glycero-3-phosphoglycerol (n-C12:0) [periplasm] → 2-Acyl-sn-glycero-3-phosphoglycerol (n-C12:0) [cytosol] | several | - | WP_081949370.1 | -
2-Acyl-sn-glycero-3-phosphoglycerol (n-C14:0) transporter via facilitated diffusion (periplasm) | 2-Acyl-sn-glycero-3-phosphoglycerol (n-C14:0) [periplasm] → 2-Acyl-sn-glycero-3-phosphoglycerol (n-C14:0) [cytosol] | several | - | WP_081949370.1 | -
2-Acyl-sn-glycero-3-phosphoglycerol (n-C14:1) transporter via facilitated diffusion (periplasm) | 2-Acyl-sn-glycero-3-phosphoglycerol (n-C14:1) [periplasm] → 2-Acyl-sn-glycero-3-phosphoglycerol (n-C14:1) [cytosol] | several | - | WP_081949370.1 | -
2-Acyl-sn-glycero-3-phosphoglycerol (n-C16:0) transporter via facilitated diffusion (periplasm) | 2-Acyl-sn-glycero-3-phosphoglycerol (n-C16:0) [periplasm] → 2-Acyl-sn-glycero-3-phosphoglycerol (n-C16:0) [cytosol] | several | - | WP_081949370.1 | -
2-Acyl-sn-glycero-3-phosphoglycerol (n-C16:1) transporter via facilitated diffusion (periplasm) | 2-Acyl-sn-glycero-3-phosphoglycerol (n-C16:1) [periplasm] → 2-Acyl-sn-glycero-3-phosphoglycerol (n-C16:1) [cytosol] | several | - | WP_081949370.1 | -
2DHGLCNkt tpp | H+ [periplasm] + 2-Dehydro-D-gluconate [periplasm] → H+ [cytosol] + 2-Dehydro-D-gluconate [cytosol] | several | - | WP_042208651.1 | -
3OXOADPt LPAREN pp RPAREN | H+ [periplasm] + 3-Oxoadipate [periplasm] ⇌ H+ [cytosol] + 3-Oxoadipate [cytosol] | several | - | - | -
4-hydroxybenzoaldehyde transport in via proton symport  (periplasm) | H+ [periplasm] + 4-Hydroxybenzaldehyde [periplasm] → H+ [cytosol] + 4-Hydroxybenzaldehyde [cytosol] | several | - | - | -
4 hydroxyphenylacetate transport in via proton symport periplasm | H+ [periplasm] + 4-Hydroxyphenylacetate [periplasm] → H+ [cytosol] + 4-Hydroxyphenylacetate [cytosol] | several | - | WP_042205435.1 or WP_042206370.1 | -
4-aminobutyrate transport in via proton symport (periplasm) | 4-Aminobutanoate [periplasm] + H+ [periplasm] → 4-Aminobutanoate [cytosol] + H+ [cytosol] | several | - | WP_042207205.1 | -
Acetate reversible transport via proton symport (periplasm) | Acetate [periplasm] + H+ [periplasm] ⇌ Acetate [cytosol] + H+ [cytosol] | several | - | WP_042207964.1 | -
Adenine transport via proton symport (reversible) (periplasm) | Adenine [periplasm] + H+ [periplasm] ⇌ Adenine [cytosol] + H+ [cytosol] | several | - | WP_042205087.1 | -
L-arabinose transport via proton antiport (periplasm) | L-Arabinose [cytosol] + H+ [periplasm] → H+ [cytosol] + L-Arabinose [periplasm] | several | - | WP_042206345.1 or WP_042208222.1 or WP_052410406.1 | -
Aspartate transport via proton symport (2 H) (periplasm) | L-Aspartate [periplasm] + 2 H+ [periplasm] → L-Aspartate [cytosol] + 2 H+ [cytosol] | several | - | WP_042207964.1 | -
L-aspartate transport in via proton symport (periplasm) | L-Aspartate [periplasm] + H+ [periplasm] → L-Aspartate [cytosol] + H+ [cytosol] | several | - | WP_042206782.1 | -
Butanol transport via proton symport (periplasm) | H+ [periplasm] + Butanol [periplasm] ⇌ H+ [cytosol] + Butanol [cytosol] | several | - | - | -
Butanesulfonate transport via ABC system (periplasm) | ATP [cytosol] + H2O [cytosol] + Butanesulfonate [periplasm] → ADP [cytosol] + Butanesulfonate [cytosol] + H+ [cytosol] + Phosphate [cytosol] | several | - | (WP_042204716.1 and WP_081949330.1 and WP_081949502.1) or (WP_042204770.1 and WP_081949330.1 and WP_081949502.1) | -
Benzaldehyde transport in via proton symport (periplasm) | H+ [periplasm] + Benzaldehyde [periplasm] → H+ [cytosol] + Benzaldehyde [cytosol] | several | - | - | -
Benzoate transport in via proton symport (periplasm) | H+ [periplasm] + Benzoate [periplasm] → H+ [cytosol] + Benzoate [cytosol] | several | - | WP_042205761.1 or WP_042207964.1 | -
CO2 transporter via diffusion (periplasm) | CO2 [periplasm] ⇌ CO2 [cytosol] | several | - | none (spontaneous) | -
Chromate transport via ABC system (periplasm) | ATP [cytosol] + H2O [cytosol] + Chromate [periplasm] → ADP [cytosol] + H+ [cytosol] + Phosphate [cytosol] + Chromate [cytosol] | several | - | WP_042204851.1 and WP_042204853.1 and WP_042204854.1 and WP_042205655.1 | -
L-cysteine export via facilitated transport | L-Cysteine [cytosol] → L-Cysteine [periplasm] | several | - | WP_042205311.1 or WP_042208712.1 or WP_042209369.1 | -
D-alanine transport in via proton symport (periplasm) | D-Alanine [periplasm] + H+ [periplasm] → D-Alanine [cytosol] + H+ [cytosol] | several | - | - | -
D-arabinose transport via proton antiport (periplasm) | H+ [periplasm] + D Arabinose [cytosol] → H+ [cytosol] + D Arabinose [periplasm] | several | - | WP_042206345.1 or WP_042207808.1 or WP_042208222.1 or WP_052410406.1 | -
Ethanesulfonate transport via ABC system (periplasm) | ATP [cytosol] + H2O [cytosol] + Ethanesulfonate [periplasm] → ADP [cytosol] + Ethanesulfonate [cytosol] + H+ [cytosol] + Phosphate [cytosol] | several | - | - | -
Ethanol reversible transport via diffusion (periplasm) | Ethanol [periplasm] ⇌ Ethanol [cytosol] | several | - | none (spontaneous) | -
Fatty-acid--CoA ligase (isobutanoate transport via vectoral Co-A coupling) | ATP [cytosol] + Coenzyme A [cytosol] + H+ [periplasm] + Isobutyrate [periplasm] → AMP [cytosol] + H+ [cytosol] + Diphosphate [cytosol] + Isobutyryl-CoA [cytosol] | several | - | WP_081949547.1 | -
Fatty-acid--CoA ligase (butanoate transport via vectoral Co-A coupling) | ATP [cytosol] + Coenzyme A [cytosol] + Butyrate (n-C4:0) [periplasm] + H+ [periplasm] → AMP [cytosol] + Butanoyl-CoA [cytosol] + H+ [cytosol] + Diphosphate [cytosol] | several | - | WP_081949547.1 | -
Fatty-acid--CoA ligase (isovalerate transport via vectoral Co-A coupling) | ATP [cytosol] + Coenzyme A [cytosol] + H+ [periplasm] + 3-Methylbutanoic acid [periplasm] → AMP [cytosol] + H+ [cytosol] + Diphosphate [cytosol] + Isovaleryl-CoA [cytosol] | several | - | WP_081949547.1 | -
Enterochelin transport2 via ABC system periplasm | ATP [cytosol] + Enterochelin [cytosol] + H2O [cytosol] → ADP [cytosol] + H+ [cytosol] + Phosphate [cytosol] + Enterochelin [periplasm] | several | - | WP_081949567.1 | -
Fumarate transport via proton symport (2 H) (periplasm) | Fumarate [periplasm] + 2 H+ [periplasm] → Fumarate [cytosol] + 2 H+ [cytosol] | several | - | WP_042207964.1 | -
D-galactose transport in via proton symport (periplasm) | D-Galactose [periplasm] + H+ [periplasm] → D-Galactose [cytosol] + H+ [cytosol] | several | - | WP_081949351.1 | -
D-galacturonate transport via proton symport, reversible (periplasm) | D-Galacturonate [periplasm] + H+ [periplasm] ⇌ D-Galacturonate [cytosol] + H+ [cytosol] | several | - | WP_081949351.1 | -
D-glucose transport via ABC system (periplasm) | ATP [cytosol] + H2O [cytosol] + D-Glucose [periplasm] → ADP [cytosol] + D-Glucose [cytosol] + H+ [cytosol] + Phosphate [cytosol] | several | 3.6.3.17 | WP_042204958.1 and WP_042206342.1 and WP_042207773.1 and WP_042208786.1 | -
D-gluconate transport via proton symport, reversible (periplasm) | D-Gluconate [periplasm] + H+ [periplasm] ⇌ D-Gluconate [cytosol] + H+ [cytosol] | several | - | WP_042204645.1 | -
D-glucose transport in via proton symport (periplasm) | D-Glucose [periplasm] + H+ [periplasm] → D-Glucose [cytosol] + H+ [cytosol] | several | - | WP_081949351.1 | -
D-glucuronate transport via proton symport, reversible (periplasm) | D-Glucuronate [periplasm] + H+ [periplasm] ⇌ D-Glucuronate [cytosol] + H+ [cytosol] | several | - | WP_081949351.1 | -
L-glutamate transport via proton symport, reversible (periplasm) | L-Glutamate [periplasm] + H+ [periplasm] ⇌ L-Glutamate [cytosol] + H+ [cytosol] | several | - | WP_042206782.1 | -
Glycerol transport via channel (periplasm) | Glycerol [cytosol] ⇌ Glycerol [periplasm] | several | - | none (spontaneous) | -
H2O transport via diffusion (periplasm) | H2O [periplasm] ⇌ H2O [cytosol] | several | - | none (spontaneous) | -
Hydrogen transport diffusion (periplasm) | H2 [periplasm] ⇌ H2 [cytosol] | several | - | none (spontaneous) | -
3-hydroxycinnamic acid transport via proton symport, reversible (periplasm) | 3-hydroxycinnamic acid [periplasm] + H+ [periplasm] ⇌ 3-hydroxycinnamic acid [cytosol] + H+ [cytosol] | several | - | WP_042206693.1 | -
Hexanoate transport via proton symport, reversible (periplasm) | H+ [periplasm] + Hexanoate (n-C6:0) [periplasm] ⇌ H+ [cytosol] + Hexanoate (n-C6:0) [cytosol] | several | - | - | -
L-histidine reversible transport via proton symport (periplasm) | H+ [periplasm] + L-Histidine [periplasm] ⇌ H+ [cytosol] + L-Histidine [cytosol] | several | - | WP_042209622.1 | -
3-(3-hydroxyphenyl)propionate transport via proton symport, reversible (periplasm) | 3-(3-hydroxy-phenyl)propionate [periplasm] + H+ [periplasm] ⇌ 3-(3-hydroxy-phenyl)propionate [cytosol] + H+ [cytosol] | several | - | WP_042206693.1 | -
Isethionate transport via ABC system (periplasm) | ATP [cytosol] + H2O [cytosol] + Isethionic acid [periplasm] → ADP [cytosol] + H+ [cytosol] + Isethionic acid [cytosol] + Phosphate [cytosol] | several | - | (WP_042204716.1 and WP_081949330.1 and WP_081949502.1) or (WP_042204770.1 and WP_081949330.1 and WP_081949502.1) | -
L-leucine transport via ABC system (periplasm) | ATP [cytosol] + H2O [cytosol] + L-Leucine [periplasm] → ADP [cytosol] + H+ [cytosol] + L-Leucine [cytosol] + Phosphate [cytosol] | several | - | WP_042205382.1 and WP_042205615.1 and WP_042205616.1 and WP_042209145.1 | -
Malate transport via proton symport (2 H) (periplasm) | 2 H+ [periplasm] + L-Malate [periplasm] → 2 H+ [cytosol] + L-Malate [cytosol] | several | - | WP_042207964.1 | -
Methanol reversible transport via diffusion (periplasm) | Methanol [periplasm] ⇌ Methanol [cytosol] | several | - | none (spontaneous) | -
S-methylmethionine permease (periplasm) | H+ [periplasm] + S-Methyl-L-methionine [periplasm] → H+ [cytosol] + S-Methyl-L-methionine [cytosol] | several | - | WP_042207205.1 or WP_042208791.1 | -
Nitrogen exchange, diffusion (periplasm) | Nitrogen [periplasm] ⇌ Nitrogen [cytosol] | several | - | - | -
Oxaloacetate transport via proton symport 2 H  periplasm | 2 H+ [periplasm] + Oxaloacetate [periplasm] → 2 H+ [cytosol] + Oxaloacetate [cytosol] | several | - | WP_042207964.1 | -
Orotate transport via proton symport (2 H) (periplasm) | 2 H+ [periplasm] + Orotate [periplasm] → 2 H+ [cytosol] + Orotate [cytosol] | several | - | WP_042207964.1 | -
Oxalate:Formate antiporter (periplasm) | Formate [cytosol] + Oxalate [periplasm] ⇌ Oxalate [cytosol] + Formate [periplasm] | several | - | WP_042204813.1 | -
Phosphatidate transport via ABC system (n-C12:0, periplasm) | ATP [cytosol] + H2O [cytosol] + 1,2-didodecanoyl-sn-glycerol 3-phosphate [cytosol] → ADP [cytosol] + H+ [cytosol] + Phosphate [cytosol] + 1,2-didodecanoyl-sn-glycerol 3-phosphate [periplasm] | several | - | WP_042206371.1 or WP_042208604.1 | -
Phosphatidate transport via ABC system (n-C14:0, periplasm) | ATP [cytosol] + H2O [cytosol] + 1,2-ditetradecanoyl-sn-glycerol 3-phosphate [cytosol] → ADP [cytosol] + H+ [cytosol] + Phosphate [cytosol] + 1,2-ditetradecanoyl-sn-glycerol 3-phosphate [periplasm] | several | - | WP_042206371.1 or WP_042208604.1 | -
Phosphatidate transport via ABC system (n-C16:0, periplasm) | ATP [cytosol] + H2O [cytosol] + 1,2-dihexadecanoyl-sn-glycerol 3-phosphate [cytosol] → ADP [cytosol] + H+ [cytosol] + Phosphate [cytosol] + 1,2-dihexadecanoyl-sn-glycerol 3-phosphate [periplasm] | several | - | WP_042206371.1 or WP_042208604.1 | -
Phosphatidate transport via ABC system (n-C18:0, periplasm) | ATP [cytosol] + H2O [cytosol] + 1,2-dioctadecanoyl-sn-glycerol 3-phosphate [cytosol] → ADP [cytosol] + H+ [cytosol] + Phosphate [cytosol] + 1,2-dioctadecanoyl-sn-glycerol 3-phosphate [periplasm] | several | - | WP_042206371.1 or WP_042208604.1 | -
Phosphatidate transport via ABC system (n-C18:1, periplasm) | ATP [cytosol] + H2O [cytosol] + 1,2-dioctadec-11-enoyl-sn-glycerol 3-phosphate [cytosol] → ADP [cytosol] + H+ [cytosol] + Phosphate [cytosol] + 1,2-dioctadec-11-enoyl-sn-glycerol 3-phosphate [periplasm] | several | - | WP_042206371.1 or WP_042208604.1 | -
Phosphatidylethanolamine transport via ABC system (n-C12:0, periplasm) | ATP [cytosol] + H2O [cytosol] + Phosphatidylethanolamine (didodecanoyl, n-C12:0) [cytosol] → ADP [cytosol] + H+ [cytosol] + Phosphate [cytosol] + Phosphatidylethanolamine (didodecanoyl, n-C12:0) [periplasm] | several | - | WP_042206371.1 or WP_042208604.1 or WP_042208605.1 | -
Phosphatidylethanolamine transport via ABC system (n-C14:0, periplasm) | ATP [cytosol] + H2O [cytosol] + Phosphatidylethanolamine (ditetradecanoyl, n-C14:0) [cytosol] → ADP [cytosol] + H+ [cytosol] + Phosphate [cytosol] + Phosphatidylethanolamine (ditetradecanoyl, n-C14:0) [periplasm] | several | - | WP_042206371.1 or WP_042208604.1 | -
Phosphatidylethanolamine transport via ABC system (n-C14:1, periplasm) | ATP [cytosol] + H2O [cytosol] + Phosphatidylethanolamine (ditetradec-7-enoyl, n-C14:1) [cytosol] → ADP [cytosol] + H+ [cytosol] + Phosphate [cytosol] + Phosphatidylethanolamine (ditetradec-7-enoyl, n-C14:1) [periplasm] | several | - | WP_042206371.1 or WP_042208604.1 | -
Phosphatidylethanolamine transport via ABC system (n-C16:0, periplasm) | ATP [cytosol] + H2O [cytosol] + Phosphatidylethanolamine (dihexadecanoyl, n-C16:0) [cytosol] → ADP [cytosol] + H+ [cytosol] + Phosphate [cytosol] + Phosphatidylethanolamine (dihexadecanoyl, n-C16:0) [periplasm] | several | - | WP_042206371.1 or WP_042208604.1 or WP_042208605.1 | -
Phosphatidylethanolamine transport via ABC system (n-C18:0, periplasm) | ATP [cytosol] + H2O [cytosol] + Phosphatidylethanolamine (dioctadecanoyl, n-C18:0) [cytosol] → ADP [cytosol] + H+ [cytosol] + Phosphate [cytosol] + Phosphatidylethanolamine (dioctadecanoyl, n-C18:0) [periplasm] | several | - | WP_042206371.1 or WP_042208604.1 or WP_042208605.1 | -
Phosphatidylethanolamine transport via ABC system (n-C18:1, periplasm) | ATP [cytosol] + H2O [cytosol] + Phosphatidylethanolamine (dioctadec-11-enoyl, n-C18:1) [cytosol] → ADP [cytosol] + H+ [cytosol] + Phosphate [cytosol] + Phosphatidylethanolamine (dioctadec-11-enoyl, n-C18:1) [periplasm] | several | - | WP_042206371.1 or WP_042208604.1 or WP_042208605.1 | -
Phosphatidylglycerol transport via ABC system (n-C14:0, periplasm) | ATP [cytosol] + H2O [cytosol] + Phosphatidylglycerol (ditetradecanoyl, n-C14:0) [cytosol] → ADP [cytosol] + H+ [cytosol] + Phosphate [cytosol] + Phosphatidylglycerol (ditetradecanoyl, n-C14:0) [periplasm] | several | - | WP_042206371.1 or WP_042208604.1 | -
Phosphatidylglycerol transport via ABC system (n-C14:1, periplasm) | ATP [cytosol] + H2O [cytosol] + Phosphatidylglycerol (ditetradec-7-enoyl, n-C14:1) [cytosol] → ADP [cytosol] + H+ [cytosol] + Phosphate [cytosol] + Phosphatidylglycerol (ditetradec-7-enoyl, n-C14:1) [periplasm] | several | - | WP_042206371.1 or WP_042208604.1 | -
Phosphatidylglycerol transport via ABC system (n-C16:0, periplasm) | ATP [cytosol] + H2O [cytosol] + Phosphatidylglycerol (dihexadecanoyl, n-C16:0) [cytosol] → ADP [cytosol] + H+ [cytosol] + Phosphate [cytosol] + Phosphatidylglycerol (dihexadecanoyl, n-C16:0) [periplasm] | several | - | WP_042206371.1 or WP_042208604.1 | -
Phosphatidylglycerophosphate transport via ABC system (n-C12:0, periplasm) | ATP [cytosol] + H2O [cytosol] + Phosphatidylglycerophosphate (didodecanoyl, n-C12:0) [cytosol] → ADP [cytosol] + H+ [cytosol] + Phosphate [cytosol] + Phosphatidylglycerophosphate (didodecanoyl, n-C12:0) [periplasm] | several | - | WP_042206371.1 or WP_042208604.1 or WP_042208605.1 | -
Phosphatidylglycerophosphate transport via ABC system (n-C14:0, periplasm) | ATP [cytosol] + H2O [cytosol] + Phosphatidylglycerophosphate (ditetradecanoyl, n-C14:0) [cytosol] → ADP [cytosol] + H+ [cytosol] + Phosphate [cytosol] + Phosphatidylglycerophosphate (ditetradecanoyl, n-C14:0) [periplasm] | several | - | WP_042206371.1 or WP_042208604.1 | -
Phosphatidylglycerophosphate transport via ABC system (n-C14:1, periplasm) | ATP [cytosol] + H2O [cytosol] + Phosphatidylglycerophosphate (ditetradec-7-enoyl, n-C14:1) [cytosol] → ADP [cytosol] + H+ [cytosol] + Phosphate [cytosol] + Phosphatidylglycerophosphate (ditetradec-7-enoyl, n-C14:1) [periplasm] | several | - | WP_042206371.1 or WP_042208604.1 | -
Phosphatidylglycerophosphate transport via ABC system (n-C16:0, periplasm) | ATP [cytosol] + H2O [cytosol] + Phosphatidylglycerophosphate (dihexadecanoyl, n-C16:0) [cytosol] → ADP [cytosol] + H+ [cytosol] + Phosphate [cytosol] + Phosphatidylglycerophosphate (dihexadecanoyl, n-C16:0) [periplasm] | several | - | WP_042206371.1 or WP_042208604.1 or WP_042208605.1 | -
Phosphatidylglycerophosphate transport via ABC system (n-C16:1, periplasm) | ATP [cytosol] + H2O [cytosol] + Phosphatidylglycerophosphate (dihexadec-9-enoyl, n-C16:1) [cytosol] → ADP [cytosol] + H+ [cytosol] + Phosphate [cytosol] + Phosphatidylglycerophosphate (dihexadec-9-enoyl, n-C16:1) [periplasm] | several | - | WP_042206371.1 or WP_042208604.1 or WP_042208605.1 | -
Phosphate transport in via three Na+ symporter (periplasm) | 3 Sodium [periplasm] + Phosphate [periplasm] → 3 Sodium [cytosol] + Phosphate [cytosol] | several | - | - | -
Na+/Propionate symporter (periplasm) | Sodium [periplasm] + Propionate (n-C3:0) [periplasm] → Sodium [cytosol] + Propionate (n-C3:0) [cytosol] | several | - | - | -
L-proline reversible transport via proton symport (periplasm) | H+ [periplasm] + L-Proline [periplasm] ⇌ H+ [cytosol] + L-Proline [cytosol] | several | - | WP_042205400.1 or WP_042207205.1 | -
Putrescine transport via ABC system (periplasm) | ATP [cytosol] + H2O [cytosol] + Putrescine [periplasm] → ADP [cytosol] + H+ [cytosol] + Phosphate [cytosol] + Putrescine [cytosol] | several | 3.6.3.31 | WP_042208786.1 | -
Sulfite transport via ABC system (periplasm) | ATP [cytosol] + H2O [cytosol] + Sulfite [periplasm] → ADP [cytosol] + H+ [cytosol] + Phosphate [cytosol] + Sulfite [cytosol] | several | - | WP_042204851.1 and WP_042204853.1 and WP_042204854.1 and WP_042205655.1 | -
Succinate transport via proton symport (2 H) (periplasm) | 2 H+ [periplasm] + Succinate [periplasm] → 2 H+ [cytosol] + Succinate [cytosol] | several | - | WP_042207964.1 | -
Sucrose transport via PEP:Pyr  (periplasm) | Phosphoenolpyruvate [cytosol] + Sucrose [periplasm] → Pyruvate [cytosol] + Sucrose 6-phosphate [cytosol] | several | - | WP_042207784.1 | -
Sulfoacetate transport via ABC system (periplasm) | ATP [cytosol] + H2O [cytosol] + Sulfoacetate [periplasm] → ADP [cytosol] + H+ [cytosol] + Phosphate [cytosol] + Sulfoacetate [cytosol] | several | - | - | -
Taurine transport via ABC system (periplasm) | ATP [cytosol] + H2O [cytosol] + Taurine [periplasm] → ADP [cytosol] + H+ [cytosol] + Phosphate [cytosol] + Taurine [cytosol] | several | 3.6.3.36 | (WP_042204716.1 and WP_081949330.1 and WP_081949502.1) or (WP_042204770.1 and WP_081949330.1 and WP_081949502.1) | -
L-tyrosine reversible transport via proton symport (periplasm) | H+ [periplasm] + L-Tyrosine [periplasm] ⇌ H+ [cytosol] + L-Tyrosine [cytosol] | several | - | WP_042209622.1 or WP_081949357.1 | -
Uracil transport in via proton symport (periplasm) | H+ [periplasm] + Uracil [periplasm] → H+ [cytosol] + Uracil [cytosol] | several | - | WP_042207843.1 | -
Glutathione export via ABC system (cytoplasm to periplasm) | ATP [cytosol] + Reduced glutathione [cytosol] + H2O [cytosol] → ADP [cytosol] + H+ [cytosol] + Phosphate [cytosol] + Reduced glutathione [periplasm] | several | - | WP_042207022.1 | -
Reduced glutathione via ABC system (periplasm) | ATP [cytosol] + H2O [cytosol] + Reduced glutathione [periplasm] → ADP [cytosol] + Reduced glutathione [cytosol] + H+ [cytosol] + Phosphate [cytosol] | several | - | - | -
Lactose transport via proton aniport (periplasm) | Lactose [cytosol] + H+ [periplasm] → H+ [cytosol] + Lactose [periplasm] | several | - | WP_042206345.1 or WP_042208222.1 or WP_052410406.1 | -
Lactose transport via proton symport (periplasm) | H+ [periplasm] + Lactose [periplasm] ⇌ H+ [cytosol] + Lactose [cytosol] | several | - | WP_042205232.1 | -
Melibiose transport in via symport (periplasm) | H+ [periplasm] + Melibiose [periplasm] → H+ [cytosol] + Melibiose [cytosol] | several | - | WP_042205086.1 | -
Melibiose transport in via antiport (periplasm) | Melibiose [cytosol] + H+ [periplasm] → H+ [cytosol] + Melibiose [periplasm] | several | - | WP_042206345.1 or WP_042208222.1 or WP_052410406.1 | -

Genes: WP_081949370.1, WP_042208651.1, WP_042205435.1, WP_042206370.1, WP_042207205.1, WP_042207964.1, WP_042205087.1, WP_042206345.1, WP_042208222.1, WP_052410406.1, WP_042206782.1, WP_042204716.1, WP_081949330.1, WP_081949502.1, WP_042204770.1, WP_042205761.1, WP_042204851.1, WP_042204853.1, WP_042204854.1, WP_042205655.1, WP_042205311.1, WP_042208712.1, WP_042209369.1, WP_042207808.1, WP_081949547.1, WP_081949567.1, WP_081949351.1, WP_042204958.1, WP_042206342.1, WP_042207773.1, WP_042208786.1, WP_042204645.1, WP_042207022.1, WP_042206693.1, WP_042209622.1, WP_042205232.1, WP_042205382.1, WP_042205615.1, WP_042205616.1, WP_042209145.1, WP_042205086.1, WP_042208791.1, WP_042204813.1, WP_042206371.1, WP_042208604.1, WP_042208605.1, WP_042205400.1, WP_042207784.1, WP_081949357.1, WP_042207843.1

Subsystem: Transport, Inner Membrane